Organism: Clostridium ragsdalei P11. Proteins placed by automatic annotation (unreviewed entries).

Sub-pathway: phosphatidylglycerol from CDP-diacylglycerol
Step 1 of 2: CDP-diacylglycerol--glycerol-3-phosphate 1-phosphatidyltransferase (EC 2.7.8.5). Genes: pgsA_1 (CLRAG_10520, A0A1A6AXB2)
  a CDP-1,2-diacyl-sn-glycerol + sn-glycerol 3-phosphate = a 1,2-diacyl-sn-glycero-3-phospho-(1'-sn-glycero-3'-phosphate) + CMP + H(+) [RHEA:12593]

Not placed at a step:
Other members. Genes: pgsA_2 (CLRAG_26120, A0A1A6APR6), CLRAG_03930 (A0A1A6B2L4)

Pathway: phosphatidylglycerol biosynthesis (phospholipid metabolism) in Clostridium ragsdalei P11.
